L-proline biosynthesis in Solanum lycopersicum

Class: Amino-acid biosynthesis. Proteins placed by automatic annotation (unreviewed entries).

Sub-pathway: L-glutamate 5-semialdehyde from L-glutamate
Step 2 of 2: glutamate-5-semialdehyde dehydrogenase (EC 1.2.1.41). Genes: PRO1 (Q40137)
  L-glutamate 5-semialdehyde + phosphate + NADP(+) = L-glutamyl 5-phosphate + NADPH + H(+) [RHEA:19541]
Step 2 of 2: glutamate-5-semialdehyde dehydrogenase (EC 1.2.1.41); glutamate 5-kinase (EC 2.7.2.11). Genes: LOC101244293 (A0A3Q7GTM3), Solyc08g043170.3 (A0A3Q7HNG4)
  L-glutamate 5-semialdehyde + phosphate + NADP(+) = L-glutamyl 5-phosphate + NADPH + H(+) [RHEA:19541]
  L-glutamate + ATP = L-glutamyl 5-phosphate + ADP [RHEA:14877]

Sub-pathway: L-glutamate 5-semialdehyde from L-ornithine
Step 1 of 1: ornithine aminotransferase (EC 2.6.1.13). Genes: OAT (Q5EF77)
  a 2-oxocarboxylate + L-ornithine = L-glutamate 5-semialdehyde + an L-alpha-amino acid [RHEA:13877]
